Bacterial secretion system - Caldithrix abyssi
KEGG pathway caby03070
Organism: Caldithrix abyssi (Prokaryotes > Bacteria > Calditrichota > Caldithrix)
Derived from the reference map by orthology, which does not show that the pathway is active here.
Class: Environmental Information Processing > Membrane transport

## Genes
* secA (Cabys_3010): secA protein translocase subunit secA [K03070; EC 7.4.2.8]
* Cabys_889: preprotein translocase subunit SecE [K03073]
* secF (Cabys_2799): preprotein translocase subunit SecF [K03074]
* Cabys_1857: preprotein translocase subunit SecG [K03075]
* secY (Cabys_922): preprotein translocase subunit SecY [K03076]
* Cabys_817: ffh signal recognition particle subunit FFH\/SRP54 (srp54) [K03106; EC 3.6.5.4]
* ftsY (Cabys_2934): fused signal recognition particle receptor [K03110]
* tatA (Cabys_1568): sec-independent protein translocase protein TatA [K03116]
* tatA (Cabys_1854): sec-independent protein translocase protein TatA [K03116]
* tatC (Cabys_4201): sec-independent protein translocase protein TatC [K03118]
* Cabys_2684: preprotein translocase subunit YajC [K03210]
* yidC (Cabys_4217): YidC/Oxa1 family membrane protein insertase [K03217]
* secD (Cabys_2800): SecD/SecF fusion protein [K12257]
